# Protein biosynthesis > organelle machinery > mitochondrial ribosome > large ribosomal subunit proteome > component mtRPL9

Organism: Vaccinium macrocarpon
Source: MapMan bin assignment (PLAZA 5.0)

Genes assigned to this bin (1):
- vmacro06395

Identifier: 17.7.1.1.9
Parent bin: Protein biosynthesis > organelle machinery > mitochondrial ribosome > large ribosomal subunit proteome
